Organism: Aquabacterium olei. Proteins placed by automatic annotation (unreviewed entries).

Member: 3-deoxy-8-phosphooctulonate synthase (EC 2.5.1.55). Genes: kdsA (DEH84_09775, A0A2U8FRJ7)
  D-arabinose 5-phosphate + phosphoenolpyruvate + H2O = 3-deoxy-alpha-D-manno-2-octulosonate-8-phosphate + phosphate [RHEA:14053]

Pathway: lipopolysaccharide biosynthesis (bacterial outer membrane biogenesis) in Aquabacterium olei.
